1,4-dihydroxy-2-naphthoate biosynthesis in Ferrithrix thermotolerans DSM 19514

Class: Quinol/quinone metabolism. Proteins placed by automatic annotation (unreviewed entries).

Sub-pathway: 1,4-dihydroxy-2-naphthoate from chorismate
Step 2 of 7: 2-succinyl-5-enolpyruvyl-6-hydroxy-3-cyclohexene-1-carboxylic-acid synthase (EC 2.2.1.9). Genes: menD (SAMN02745225_00069, A0A1M4S5E4)
  isochorismate + 2-oxoglutarate + H(+) = 5-enolpyruvoyl-6-hydroxy-2-succinyl-cyclohex-3-ene-1-carboxylate + CO2 [RHEA:25593]
Step 6 of 7: 1,4-dihydroxy-2-naphthoyl-CoA synthase (EC 4.1.3.36). Genes: menB (SAMN02745225_00072, A0A1M4S5H8)
  2-succinylbenzoyl-CoA + H(+) = 1,4-dihydroxy-2-naphthoyl-CoA + H2O [RHEA:26562]

Not placed at a step:
Other members. Genes: SAMN02745225_00862 (A0A1M4U628)
